Organism: Helianthus annuus
Source: MapMan bin assignment (PLAZA 5.0)

Genes assigned to this bin (1):
- HanXRQChr10g0299011

MapMan bin: Protein translocation > nucleus > nucleocytoplasmic transport > nuclear pore complex (NPC) > inner ring > scaffold nucleoporin (NUP188)
Identifier: 23.5.1.1.2.2
Parent bin: Protein translocation > nucleus > nucleocytoplasmic transport > nuclear pore complex (NPC) > inner ring
